Organism: Zea mays
Source: MapMan bin assignment (PLAZA 5.0)

Genes assigned to this bin (2):
- Zm00001eb066050
- LOC100283695 (uncharacterized LOC100283695)

MapMan bin: Protein modification > lipidation > glycophosphatidylinositol (GPI) anchor addition > GPI pre-assembly > N-acetylglucosaminyl-phosphatidylinositol de-N-acetylase (PIG-L)
Identifier: 18.3.4.1.2
Parent bin: Protein modification > lipidation > glycophosphatidylinositol (GPI) anchor addition > GPI pre-assembly
